L-histidine biosynthesis in Microbispora catharanthi

Class: Amino-acid biosynthesis. Proteins placed by automatic annotation (unreviewed entries).

Sub-pathway: L-histidine from 5-phospho-alpha-D-ribose 1-diphosphate
Step 1 of 9: ATP phosphoribosyltransferase (EC 2.4.2.17). Genes: hisG (FH610_005310, A0A5N6C3H3)
  1-(5-phospho-beta-D-ribosyl)-ATP + diphosphate = 5-phospho-alpha-D-ribose 1-diphosphate + ATP [RHEA:18473]
Step 2 of 9: phosphoribosyl-ATP diphosphatase (EC 3.6.1.31). Genes: hisE (FH610_005315, A0A5N6C3R4)
  1-(5-phospho-beta-D-ribosyl)-ATP + H2O = 1-(5-phospho-beta-D-ribosyl)-5'-AMP + diphosphate + H(+) [RHEA:22828]
Step 3 of 9: phosphoribosyl-AMP cyclohydrolase (EC 3.5.4.19); phosphoribosyl-ATP diphosphatase (EC 3.6.1.31). Genes: hisI (FH610_011800, A0A5N6BYW8)
  1-(5-phospho-beta-D-ribosyl)-5'-AMP + H2O = 1-(5-phospho-beta-D-ribosyl)-5-[(5-phospho-beta-D-ribosylamino)methylideneamino]imidazole-4-carboxamide [RHEA:20049]
  1-(5-phospho-beta-D-ribosyl)-ATP + H2O = 1-(5-phospho-beta-D-ribosyl)-5'-AMP + diphosphate + H(+) [RHEA:22828]
Step 4 of 9: 1-(5-phosphoribosyl)-5-[(5-phosphoribosylamino)methylideneamino]imidazole-4-carboxamide isomerase (EC 5.3.1.16). Genes: priA (FH610_011885, A0A5N6BYD4)
  1-(5-phospho-beta-D-ribosyl)-5-[(5-phospho-beta-D-ribosylamino)methylideneamino]imidazole-4-carboxamide = 5-[(5-phospho-1-deoxy-D-ribulos-1-ylimino)methylamino]-1-(5-phospho-beta-D-ribosyl)imidazole-4-carboxamide [RHEA:15469]
Step 5 of 9: imidazole glycerol-phosphate synthase (EC 4.3.2.10). Genes: hisF (FH610_011875, A0A5N6BY74)
  5-[(5-phospho-1-deoxy-D-ribulos-1-ylimino)methylamino]-1-(5-phospho-beta-D-ribosyl)imidazole-4-carboxamide + L-glutamine = D-erythro-1-(imidazol-4-yl)glycerol 3-phosphate + 5-amino-1-(5-phospho-beta-D-ribosyl)imidazole-4-carboxamide + L-glutamate + H(+) [RHEA:24793]
Step 5 of 9: imidazole glycerol-phosphate synthase (EC 4.3.2.10); glutaminase (EC 3.5.1.2). Genes: hisH (FH610_011895, A0A5N6BYD2)
  5-[(5-phospho-1-deoxy-D-ribulos-1-ylimino)methylamino]-1-(5-phospho-beta-D-ribosyl)imidazole-4-carboxamide + L-glutamine = D-erythro-1-(imidazol-4-yl)glycerol 3-phosphate + 5-amino-1-(5-phospho-beta-D-ribosyl)imidazole-4-carboxamide + L-glutamate + H(+) [RHEA:24793]
  L-glutamine + H2O = L-glutamate + NH4(+) [RHEA:15889]
Step 6 of 9: imidazoleglycerol-phosphate dehydratase (EC 4.2.1.19). Genes: hisB (FH610_011900, A0A5N6BYX4)
  D-erythro-1-(imidazol-4-yl)glycerol 3-phosphate = 3-(imidazol-4-yl)-2-oxopropyl phosphate + H2O [RHEA:11040]
Step 7 of 9: histidinol-phosphate transaminase (EC 2.6.1.9). Genes: hisC (FH610_011905, A0A5N6BYG8)
  L-histidinol phosphate + 2-oxoglutarate = 3-(imidazol-4-yl)-2-oxopropyl phosphate + L-glutamate [RHEA:23744]
Step 8 of 9: histidinol-phosphatase (EC 3.1.3.15). Genes: hisN (FH610_042185, A0A5N6AVG4)
  L-histidinol phosphate + H2O = L-histidinol + phosphate [RHEA:14465]
Step 9 of 9: histidinol dehydrogenase (EC 1.1.1.23). Genes: hisD (FH610_011910, A0A5N6BYB3)
  L-histidinol + 2 NAD(+) + H2O = L-histidine + 2 NADH + 3 H(+) [RHEA:20641]
